Organism: Daucus carota
Source: MapMan bin assignment (PLAZA 5.0)

Genes assigned to this bin (4):
DCAR_005593, DCAR_008316, DCAR_015796, DCAR_025038

MapMan bin: Protein biosynthesis > ribosome biogenesis > large ribosomal subunit (LSU) > LSU proteome > component RPL37a
Identifier: 17.1.2.1.40
Parent bin: Protein biosynthesis > ribosome biogenesis > large ribosomal subunit (LSU) > LSU proteome
